A KEGG organism pathway
Organism: Aggregatibacter actinomycetemcomitans D11S-1 (Prokaryotes > Bacteria > other Gammaproteobacteria > Aggregatibacter)
Derived from the reference map by orthology, which does not show that the pathway is active here.

## Genes
* D11S_1123: endonuclease III [K10773; EC 3.2.2.-, 4.2.99.18]
* D11S_1960: uracil-DNA glycosylase [K03648; EC 3.2.2.27]
* D11S_0625: adenine glycosylase [K03575; EC 3.2.2.31]
* D11S_0435: formamidopyrimidine-DNA glycosylase [K10563; EC 3.2.2.23, 4.2.99.18]
* D11S_0729: DNA-3-methyladenine glycosidase [K01246; EC 3.2.2.20]
* D11S_1698: exodeoxyribonuclease III [K01142; EC 3.1.11.2]
* D11S_0195: DNA polymerase I [K02335; EC 2.7.7.7]
* D11S_1084: ssDNA exonuclease RecJ [K07462; EC 3.1.-.-]
* ligA (D11S_1530): NAD-dependent DNA ligase LigA [K01972; EC 6.5.1.2]

Name of this pathway: Base excision repair - Aggregatibacter actinomycetemcomitans D11S-1
KEGG pathway aat03410
Class: Genetic Information Processing > Replication and repair
